Biosynthesis of various plant secondary metabolites - Xenorhabdus bovienii CS03
KEGG pathway xbv00999
Organism: Xenorhabdus bovienii CS03 (Prokaryotes > Bacteria > Enterobacteria > Xenorhabdus)
Genes are placed on KEGG's reference pathway by orthology. The organism may not use every step.
Class: Metabolism > Biosynthesis of other secondary metabolites

## Reactions
- L-Methionine => S-Adenosyl-L-methionine. Orthophosphate + Diphosphate + S-Adenosyl-L-methionine <=> ATP + L-Methionine + H2O (R00177, EC 2.5.1.6). Catalysed by S-adenosylmethionine synthetase: metK (XBW1_3947).
- 3-Dehydroshikimate => 3,5-Dehydroshikimate. 3-Dehydroshikimate + NADP+ <=> 3,5-Dehydroshikimate + NADPH + H+ (R12885, EC 1.1.1.25). Catalysed by shikimate dehydrogenase: aroE (XBW1_4561).

## Compounds on the reference map, across all species
S-Adenosyl-L-methionine; Acetyl-CoA; Oxaloacetate; L-Aspartate; L-Methionine; Phosphoenolpyruvate; L-Tryptophan; L-Phenylalanine; L-Tyrosine; Malonyl-CoA; Anthranilate; Agmatine; p-Coumaroyl-CoA; Chorismate; Prephenate; Caffeoyl-CoA; Geranylgeranyl diphosphate; Feruloyl-CoA; trans-Cinnamate; trans,trans-Farnesyl diphosphate; Indole; Shikimate; Coniferyl alcohol; Squalene; Bergaptol; Xanthotoxol; (S)-2,3-Epoxysqualene; 1-O-Galloyl-beta-D-glucose; 3-(2-Hydroxyphenyl)propanoate; Gallate; Scopolin; Bergapten; Scopoletin; trans-2-Hydroxycinnamate; Xanthotoxin; Isopimpinellin; Dihydrocoumarin; 3-Dehydroshikimate; 5-Hydroxyxanthotoxin; Indoleglycerol phosphate; p-Coumaroylagmatine; Pentagalloylglucose; DIMBOA-glucoside; trans-beta-D-Glucosyl-2-hydroxycinnamate; Nicotianamine; (+)-Pinoresinol; cis-2-Hydroxycinnamate; cis-beta-D-Glucosyl-2-hydroxycinnamate; Coumarin; Zeaxanthin; Dronabinol; Cannabidiol; Gramine; Hordatine A; Hordatine B; Crocetin; Crocin; beta-Amyrin; Echinocystic acid; Ginsenoside Rg1; Quillaic acid; Angelicin; Esculetin; Fraxetin; Marmesin; Psoralen; Scoparone; Umbelliferone; Deoxypodophyllotoxin; Dihydroanhydropodorhizol; Lariciresinol; Matairesinol; Cannabidiolic acid; Podophyllotoxin; 3-Hydroxyindolin-2-one; Indolin-2-one; 2'-Deoxymugineic acid; 3''-Deamino-3''-oxonicotianamine; Mugineic acid; 3-Epihydroxymugineic acid; 3-Epihydroxy-2'-deoxymugineic acid; HBOA; DIBOA; DIBOA-glucoside; Picrocrocin; Safranal; Oleanolic acid; trans-Crocetin (beta-D-glucosyl) (beta-D-gentibiosyl) ester; TRIBOA-glucoside; Isoscopoletin; Osthenol; Demethylsuberosin; Secoisolariciresinol; Feruloylagmatine; (+)-Columbianetin; Crocetin dialdehyde; (3S)-3-Hydroxycyclocitral; Dammarenediol-II; beta-D-Glucosyl crocetin; Bis(beta-D-glucosyl) crocetin; beta-D-Gentiobiosyl crocetin; Cannabigerolate; 3,5,7-Trioxododecanoyl-CoA; 2,4-Dihydroxy-6-pentylbenzoate; (-)-Lariciresinol; (-)-Pinoresinol; (+)-Secoisolariciresinol; Ginsenoside Rb1; Protopanaxadiol; Protopanaxatriol; Ginsenoside Rd; Ginsenoside Rg3; Ginsenoside F2; Ginsenoside F1; beta-Citraurin; Bursehernin; (-)-5'-Demethylyatein; Pluviatolide; 6-Hydroxyferuloyl-CoA; 3-(Aminomethyl)indole; (1H-Indol-3-yl)-N-methylmethanamine; Delta9-Tetrahydrocannabinolate; Sideretin; 2,4-Dihydroxycinnamoyl-CoA; Ginsenoside C-K; (20S)-Ginsenoside Rh2; Ginsenoside Rh1; Bergamottin; Epoxybergamottin; 6',7'-Dihydroxybergamottin; 3,5-Dehydroshikimate; 5,8-Dihydroxypsoralen; 8-Hydroxybergapten; 6,7,8-Trihydroxycoumarin; Quillaic acid 3-O-beta-D-glucuronide; Quillaic acid 3-O-beta-D-galactosyl-1,2-beta-D-glucuronide; Quillaic acid 3-O-beta-D-xylosyl-1,3-(beta-D-galactosyl-1,2)-beta-D-glucuronide; Quillaic acid 3-O-alpha-L-rhamnosyl-1,3-(beta-D-galactosyl-1,2)-beta-D-glucuronide; Quillaic acid 3-O-beta-D-xylosyl-1,3-(beta-D-galactosyl-1,2)-beta-D-glucuronide-28-O-beta-D-fucoside; Quillaic acid 3-O-alpha-L-rhamnosyl-1,3-(beta-D-galactosyl-1,2)-beta-D-glucuronide-28-O-beta-D-fucoside; Quillaic acid 3-O-beta-D-xylosyl-1,3-(beta-D-galactosyl-1,2)-beta-D-glucuronide-28-O-alpha-L-rhamnosyl-1,2-beta-D-fucoside; Quillaic acid 3-O-alpha-L-rhamnosyl-1,3-(beta-D-galactosyl-1,2)-beta-D-glucuronide-28-O-alpha-L-rhamnosyl-1,2-beta-D-fucoside; Quillaic acid 3-O-beta-D-xylosyl-1,3-(beta-D-galactosyl-1,2)-beta-D-glucuronide-28-O-beta-D-xylosyl-1,4-alpha-L-rhamnosyl-1,2-beta-D-fucoside; Quillaic acid 3-O-alpha-L-rhamnosyl-1,3-(beta-D-galactosyl-1,2)-beta-D-glucuronide-28-O-beta-D-xylosyl-1,4-alpha-L-rhamnosyl-1,2-beta-D-fucoside; Quillaic acid 3-O-beta-D-xylosyl-1,3-(beta-D-galactosyl-1,2)-beta-D-glucuronide-28-O-beta-D-xylosyl-1,3-beta-D-xylosyl-1,4-alpha-L-rhamnosyl-1,2-beta-D-fucoside; Quillaic acid 3-O-alpha-L-rhamnosyl-1,3-(beta-D-galactosyl-1,2)-beta-D-glucuronide-28-O-beta-D-xylosyl-1,3-beta-D-xylosyl-1,4-alpha-L-rhamnosyl-1,2-beta-D-fucoside; Quillaic acid 3-O-beta-D-xylosyl-1,3-(beta-D-galactosyl-1,2)-beta-D-glucuronide-28-O-beta-D-apiosyl-1,3-beta-D-xylosyl-1,4-alpha-L-rhamnosyl-1,2-beta-D-fucoside; Quillaic acid 3-O-alpha-L-rhamnosyl-1,3-(beta-D-galactosyl-1,2)-beta-D-glucuronide-28-O-beta-D-apiosyl-1,3-beta-D-xylosyl-1,4-alpha-L-rhamnosyl-1,2-beta-D-fucoside; Quillaic acid 3-O-beta-D-xylosyl-1,3-(beta-D-galactosyl-1,2)-beta-D-glucuronide 28-O-beta-D-apiosyl-1,3-beta-D-xylosyl-1,4-(beta-D-glucosyl-1,3)-alpha-L-rhamnosyl-1,2-(alpha-L-rhamnosyl-1,3)-4-O-acetyl-beta-D-fucoside

## Related pathways
- Glycolysis / Gluconeogenesis; Citrate cycle (TCA cycle); Cysteine and methionine metabolism; Phenylalanine, tyrosine and tryptophan biosynthesis; Terpenoid backbone biosynthesis
